Pathway: Cytokine-cytokine receptor interaction - Castor canadensis (American beaver)
KEGG pathway ccan04060
Organism: Castor canadensis (American beaver) (Eukaryotes > Animals > Mammals > Rodents)
Genes are placed on KEGG's reference pathway by orthology. The organism may not use every step.
Class: Environmental Information Processing > Signaling molecules and interaction

Cytokines are soluble extracellular proteins or glycoproteins that are crucial intercellular regulators and mobilizers of cells engaged in innate as well as adaptive inflammatory host defenses, cell growth, differentiation, cell death, angiogenesis, and development and repair processes aimed at the restoration of homeostasis. Cytokines are released by various cells in the body, usually in response to an activating stimulus, and they induce responses through binding to specific receptors on the cell surface of target cells. Cytokines can be grouped by structure into different families and their receptors can likewise be grouped.

## Interactions and regulation (reference wiring, genes placed by orthology)
- Key: -> activation, -| inhibition, => induced expression, =| repressed expression, --- binding, -+- dissociation, ..> indirect effect, -/- lost interaction, ... state change.
- Il6 -> the complex of Il6st + Il6r
- 109688729 [IFNA] group (109688729 [IFNA], 109688957 [IFNA], 109689103 [IFNA], 109689580 [IFNA], 109689666 [IFNA], 109689888 [IFNA], 109689981 [IFNA], 109690286 [IFNA], 109690431 [IFNA], 109690928 [IFNA], 109702568 [IFNA]) -> the complex of Ifnar2 + Ifnar1
- Tnf -> Tnfrsf1a; Tnfrsf1b
- Ccl1 -> Ccr8; Ackr4
- Ccl25 -> Ccr9; Ackr4
- Ccl19 -> Ackr4; Ccr7
- Ccl21 -> Ackr4; Ccr7
- Ccl3l3 -> 109696490 [CCR5]
- 109683321 [CCL4] -> 109696490 [CCR5]
- Il2 -> the complex of Il2rg + Il2rb + Il2ra; the complex of Il2rg + Il2rb
- Il4 -> the complex of Il4r + Il2rg
- Il7 -> the complex of Il7r + Il2rg
- Il11 -> the complex of Galt + Il6st
- Il12a/Il12b -> the complex of Il12rb2 + Il12rb1
- Il23a -> the complex of Il12rb1 + Il23r
- 109688794 [IFNW] group (109688794 [IFNW], 109688879 [IFNW], 109689035 [IFNW], 109689345 [IFNW]) -> the complex of Ifnar2 + Ifnar1
- Ifne -> the complex of Ifnar2 + Ifnar1
- Ifng -> the complex of Ifngr2 + Ifngr1
- Lta -> Tnfrsf1a; Tnfrsf1b; Ltbr; Tnfrsf14
- Ltb -> Ltbr
- Tnfsf14/109701794 [TNFSF14] -> Ltbr; Tnfrsf14; Tnfrsf6b
- Faslg -> Tnfrsf6b; Fas
- Tgfb1 is linked to the complex of Tgfbr1 + Tgfbr2 (relation type not given)
- Tgfb2 is linked to the complex of Tgfbr1 + Tgfbr2 (relation type not given)
- Tgfb3 is linked to the complex of Tgfbr1 + Tgfbr2 and the complex of Acvrl1 + Tgfbr2 (relation type not given)
- Gdf15 is linked to Tgfbr2 (relation type not given)
- Bmp2 -> the complex of Bmpr1a + Acvr2a; the complex of Bmpr1a + Acvr2b; the complex of Bmpr1a + Bmpr2; the complex of Acvr2a + Bmpr1b; the complex of Bmpr1b + Acvr2b; the complex of Bmpr2 + Bmpr1b
- Bmp4 -> the complex of Bmpr1a + Acvr2a; the complex of Bmpr1a + Acvr2b; the complex of Bmpr1a + Bmpr2; the complex of Acvr2a + Bmpr1b; the complex of Bmpr1b + Acvr2b; the complex of Bmpr2 + Bmpr1b
- Gdf5 -> the complex of Bmpr1a + Acvr2a; the complex of Bmpr1a + Acvr2b; the complex of Bmpr1a + Bmpr2; the complex of Acvr2a + Bmpr1b; the complex of Bmpr1b + Acvr2b; the complex of Bmpr2 + Bmpr1b
- Gdf6 -> the complex of Bmpr1a + Acvr2a; the complex of Bmpr1a + Acvr2b; the complex of Bmpr1a + Bmpr2; the complex of Acvr2a + Bmpr1b; the complex of Bmpr1b + Acvr2b; the complex of Bmpr2 + Bmpr1b
- Ccl17 -> Ccr4
- Ccl22 -> Ccr4
- Ccl5 -> Ccr4; 109696490 [CCR5]; Ccr3; Ccr1
- Il9 -> the complex of Il9r + Il2rg
- Il15 -> the complex of Il15ra + Il2rg + Il2rb
- Il21 -> the complex of Il21r + Il2rg
- Il27/Ebi3 -> the complex of Il27ra + Il6st
- Il1a -> the complex of Il1rap/109683835 [IL1RAP] + Il1r1; Il1r2
- Il1b -> the complex of Il1rap/109683835 [IL1RAP] + Il1r1; Il1r2
- Il1rn -> Il1r2
- Il1rn -| the complex of Il1rap/109683835 [IL1RAP] + Il1r1
- Il36rn -> the complex of Il1rap/109683835 [IL1RAP] + Il36r
- Tnfsf15 -> Tnfrsf6b; Tnfrsf25
- 109683456 [TNFSF10] -> 109689702 [TNFRSF10D]
- Gdf2 is linked to the complex of Acvrl1 + Acvr2a and the complex of Acvrl1 + Bmpr2 (relation type not given)
- Bmp10 is linked to the complex of Acvrl1 + Acvr2a and the complex of Acvrl1 + Bmpr2 (relation type not given)
- Inha is linked to Acvr2a and Acvr2b (relation type not given)
- Bmp3 is linked to Acvr2b (relation type not given)
- Gdf7 -> the complex of Bmpr1a + Acvr2a; the complex of Bmpr1a + Acvr2b; the complex of Bmpr1a + Bmpr2; the complex of Acvr2a + Bmpr1b; the complex of Bmpr1b + Acvr2b; the complex of Bmpr2 + Bmpr1b
- Bmp15 -> the complex of Bmpr2 + Bmpr1b
- Ccl3l3 -> Ccr1
- 109674460 [CCL8] -> 109696490 [CCR5]; Ackr4; Ccr2; Ccr1
- Ccl14 -> Ccr1
- Cxcl13 -> Cxcr5
- Cxcl12 -> Cxcr4; Ackr3
- Cxcl16 -> Cxcr6
- Clcf1 -> the complex of Cntfr + Lifr + Il6st
- Cntf -> the complex of Cntfr + Lifr + Il6st
- 109682460 [CTF1]/109682331 [CTF2] -> the complex of Lifr + Il6st
- Lif -> the complex of Lifr + Il6st
- Il36a -> the complex of Il1rap/109683835 [IL1RAP] + Il36r
- 109674594 [IL36B]/109674595 [IL36B] -> the complex of Il1rap/109683835 [IL1RAP] + Il36r
- Il36g -> the complex of Il1rap/109683835 [IL1RAP] + Il36r
- Il38 -> the complex of Il1rap/109683835 [IL1RAP] + Il36r
- Il37 -> the complex of Il18rap + Il18r1
- Il18 -> the complex of Il18rap + Il18r1
- Eda -> Edar/109682403 [EDAR]
- Eda -> Eda2r
- Ngf -> Ngfr
- Gdf10 is linked to the complex of Acvr1b + Acvr2a (relation type not given)
- Gdf11 is linked to the complex of Tgfbr1 + Acvr2a, the complex of Tgfbr1 + Acvr2b, the complex of Acvr1b + Acvr2a and the complex of Acvr1b + Acvr2b (relation type not given)
- Ccl16 -> Ccr1
- Ccl15/109693489 [CCL15_23] -> Ccr1
- Ccl15/109693489 [CCL15_23] -> Ccr3
- Il5 -> the complex of Il5ra + Csf2rb/109694070 [CSF2RB]
- Csf2 -> the complex of Csf2rb/109694070 [CSF2RB] + Csf2ra/109688715 [CSF2RA]
- Il4 -> Il4r; the complex of Il13ra1 + Il4r; the complex of Il4r + Il13ra2
- Osm -> the complex of Lifr + Il6st
- Osm -> the complex of Osmr + Il6st
- Il17a -> the complex of Il17ra + Il17rc
- Il33 -> the complex of Il33r + Il1rap/109683835 [IL1RAP]
- Tnfsf11 -> Tnfrsf11b; Tnfrsf11a
- Tnfsf12 -> Tnfrsf12a
- Cd70/109679328 [TNFSF7] -> Cd27
- Tnfsf8 -> Tnfrsf8
- Inhba is linked to the complex of Acvr1b + Acvr2a and the complex of Acvr1b + Acvr2b (relation type not given)
- Inhbb is linked to the complex of Acvr1b + Acvr2a, the complex of Acvr1b + Acvr2b, the complex of Acvr1c + Acvr2a and the complex of Acvr1c + Acvr2b (relation type not given)
- Gdf1 is linked to the complex of Acvr1b + Acvr2a, the complex of Acvr1b + Acvr2b, the complex of Acvr1c + Acvr2a and the complex of Acvr1c + Acvr2b (relation type not given)
- Gdf3 is linked to the complex of Acvr1b + Acvr2a, the complex of Acvr1b + Acvr2b, the complex of Acvr1c + Acvr2a and the complex of Acvr1c + Acvr2b (relation type not given)
- Nodal is linked to the complex of Acvr1b + Acvr2a, the complex of Acvr1b + Acvr2b, the complex of Acvr1c + Acvr2a and the complex of Acvr1c + Acvr2b (relation type not given)
- Mstn -> the complex of Tgfbr1 + Acvr2b; the complex of Acvr1b + Acvr2b
- Bmp5 -> the complex of Acvr2a + Acvr1; the complex of Acvr1 + Acvr2b; the complex of Bmpr2 + Acvr1; the complex of Bmpr1a + Acvr2a; the complex of Bmpr1a + Acvr2b; the complex of Bmpr1a + Bmpr2; the complex of Bmpr1b + Acvr2a; the complex of Bmpr1b + Acvr2b; the complex of Bmpr2 + Bmpr1b
- Bmp6 -> the complex of Acvr2a + Acvr1; the complex of Acvr1 + Acvr2b; the complex of Bmpr2 + Acvr1; the complex of Bmpr1a + Acvr2a; the complex of Bmpr1a + Acvr2b; the complex of Bmpr1a + Bmpr2; the complex of Bmpr1b + Acvr2a; the complex of Bmpr1b + Acvr2b; the complex of Bmpr2 + Bmpr1b
- Bmp7 -> the complex of Acvr2a + Acvr1; the complex of Acvr1 + Acvr2b; the complex of Bmpr2 + Acvr1; the complex of Bmpr1a + Acvr2a; the complex of Bmpr1a + Acvr2b; the complex of Bmpr1a + Bmpr2; the complex of Bmpr1b + Acvr2a; the complex of Bmpr1b + Acvr2b; the complex of Bmpr2 + Bmpr1b
- Bmp8b/109697321 [BMP8] -> the complex of Acvr2a + Acvr1; the complex of Acvr1 + Acvr2b; the complex of Bmpr2 + Acvr1; the complex of Bmpr1a + Acvr2a; the complex of Bmpr1a + Acvr2b; the complex of Bmpr1a + Bmpr2; the complex of Bmpr1b + Acvr2a; the complex of Bmpr1b + Acvr2b; the complex of Bmpr2 + Bmpr1b
- 109674458 [CCL2]/109674461 [CCL2] -> Ccr2
- Ccl24 -> Ccr3
- Ccl26 -> Ccr3
- 109696031 [XCL] -> Xcr1
- Il13 -> the complex of Il13ra1 + Il4r; the complex of Il4r + Il13ra2; Il13ra1; Il13ra2
- Il10 -> the complex of Il10rb + Il10ra
- Il19 -> the complex of Il20ra + Il20rb
- Il17f -> the complex of Il17ra + Il17rc
- Il17b -> Il17rb
- Il17c -> Il17re
- Cd40lg -> Cd40
- Tnfsf9 -> Tnfrsf9
- Tnfsf4 -> Tnfrsf4
- Tnfsf18 -> Tnfrsf18
- Gdf9 is linked to the complex of Acvr1b + Bmpr2 (relation type not given)
- Ccl27/109694669 [CCL27] -> Ccr2; Ccr3; Ccr10
- Ccl28 -> Ccr3; Ccr10
- Ccl20 -> Ccr6
- Cx3cl1 -> Cx3cr1
- Gh1 -> Ghr
- 109677675 [PRL] group (109677675 [PRL], 109677676 [PRL], 109677677 [PRL], 109677679 [PRL], 109677682 [PRL], 109677683 [PRL], 109677684 [PRL], 109680230 [PRL], 109680233 [PRL], 109680235 [PRL], 109703272 [PRL], 109703273 [PRL]) -> Prlr
- Thpo -> Mpl
- Il20 -> the complex of Il20ra + Il20rb; the complex of Il22ra1 + Il20rb
- Il24 -> the complex of Il20ra + Il20rb; the complex of Il22ra1 + Il20rb
- Il22 -> the complex of Il10rb + Il22ra1
- Il26 -> the complex of Il20ra + Il10rb
- Il25 -> the complex of Il17rb + Il17ra
- Il16 -> Cd4
- Tnfsf13 -> Tnfrsf17; Tnfrsf13b
- Tnfsf13b -> Tnfrsf17; Tnfrsf13b; Tnfrsf13c
- Amh is linked to the complex of Acvr1 + Amhr2 and the complex of Bmpr1a + Amhr2 (relation type not given)
- Csf3 -> Csf3r
- Lep -> Lepr
- 109681986 [IFNL2_3] -> the complex of Il10rb + Ifnlr1
- Il34 -> Csf1r
- Csf1 -> Csf1r

## Genes
- Il2rg (109673990): cytokine receptor common subunit gamma [K05070]
- Tnfsf12 (109674287): tumor necrosis factor ligand superfamily member 12 [K05474]
- 109674458: C-C motif chemokine 2-like [K14624]
- 109674460: C-C motif chemokine 8 [K16596]
- 109674461: eotaxin-like [K14624]
- Il36a (109674593): interleukin 36 alpha [K05484]
- 109674594: interleukin 36 beta [K05486]
- 109674595: interleukin 36 beta [K05486]
- Il36g (109674596): interleukin 36 gamma [K05487]
- Il38 (109674597): interleukin-1 family member 10 [K05488]
- Il36rn (109674599): interleukin-36 receptor antagonist protein [K05483]
- Tnfsf13 (109674729): tumor necrosis factor ligand superfamily member 13 isoform X1 [K05475]
- Lepr (109674841): leptin receptor [K05062]
- Il37 (109675036): LOW QUALITY PROTEIN: interleukin-37 [K05485]
- Il13ra2 (109675255): interleukin-13 receptor subunit alpha-2 [K05077]
- Eda (109675698): ectodysplasin-A [K05480]
- Bmp15 (109675709): LOW QUALITY PROTEIN: bone morphogenetic protein 15 [K05498]
- Ccl20 (109675896): C-C motif chemokine 20 [K14625]
- Il26 (109676140): interleukin-26 [K05446]
- Ifng (109676142): interferon gamma [K04687]
- Il22 (109676143): interleukin-22 [K05445]
- Inhba (109676338): inhibin beta A chain [K04667]
- Ngf (109676961): LOW QUALITY PROTEIN: beta-nerve growth factor [K02582]
- Bmp5 (109677097): LOW QUALITY PROTEIN: bone morphogenetic protein 5 [K04663]
- Il12b (109677112): interleukin-12 subunit beta [K05425]
- Bmp2 (109677386): bone morphogenetic protein 2 [K21283]
- 109677675: prolactin [K05439]
- 109677676: prolactin [K05439]
- 109677677: prolactin [K05439]
- 109677679: prolactin [K05439]
- 109677682: prolactin [K05439]
- 109677683: prolactin [K05439]
- 109677684: prolactin [K05439]
- Gdf6 (109677714): growth/differentiation factor 6 [K20012]
- Ifnlr1 (109678108): interferon lambda receptor 1 [K05140]
- Gdf10 (109678233): growth/differentiation factor 10 [K22674]
- Gdf2 (109678235): growth/differentiation factor 2 [K05503]
- Ifne (109678499): interferon epsilon [K05442]
- Csf2 (109678566): granulocyte-macrophage colony-stimulating factor [K05427]
- Il22ra1 (109678631): interleukin-22 receptor subunit alpha-1 [K05138]
- Tnfsf18 (109679322): tumor necrosis factor ligand superfamily member 18 [K05479]
- Tnfsf4 (109679323): tumor necrosis factor ligand superfamily member 4 [K05469]
- 109679328: CD70 antigen-like [K05470]
- Ccl1 (109679527): C-C motif chemokine 1 [K05514]
- Il6 (109679557): interleukin-6 [K05405]
- Il17f (109679710): interleukin-17F [K05494]
- Il17a (109679712): interleukin-17A [K05489]
- 109680230: prolactin [K05439]
- 109680233: prolactin [K05439]
- 109680235: prolactin [K05439]
- Il5ra (109680312): interleukin-5 receptor subunit alpha [K05067]
- Edar (109680736): tumor necrosis factor receptor superfamily member EDAR [K05162]
- Tnfrsf4 (109681039): tumor necrosis factor receptor superfamily member 4 [K05142]
- Tnfrsf18 (109681050): tumor necrosis factor receptor superfamily member 18 [K05154]
- Il27ra (109681266): interleukin-27 receptor subunit alpha [K19598]
- Rell2 (109681336): RELT-like protein 2 [K26541]
- Cd40lg (109681519): CD40 ligand [K03161]
- Tgfbr2 (109681522): TGF-beta receptor type-2 [K04388; EC 2.7.11.30]
- Gdf7 (109681734): growth/differentiation factor 7 isoform X1 [K20013]
- Gdf5 (109681889): growth/differentiation factor 5 [K04664]
- Cntfr (109681894): ciliary neurotrophic factor receptor subunit alpha [K05059]
- 109681986: interferon lambda 2/3 [K22669]
- Il36r (109682257): interleukin-1 receptor-like 2 [K05172]
- Il18rap (109682263): interleukin-18 receptor accessory protein [K05174]
- Il18r1 (109682272): interleukin-18 receptor 1 [K05173]
- Il1r1 (109682273): interleukin-1 receptor type 1 isoform X1 [K04386]
- Il33r (109682275): interleukin-1 receptor-like 1 [K05171]
- Il1r2 (109682276): interleukin-1 receptor type 2 [K04387]
- 109682331: cardiotrophin 2 [K24382]
- Tnfrsf19 (109682363): tumor necrosis factor receptor superfamily member 19 [K05155]
- Il27 (109682387): interleukin-27 subunit alpha [K22629]
- 109682403: tumor necrosis factor receptor superfamily member EDAR [K05162]
- 109682460: cardiotrophin 1 [K05422]
- Il1rn (109682645): interleukin-1 receptor antagonist protein isoform X1 [K05481]
- Cd4 (109682769): T-cell surface glycoprotein CD4 [K06454]
- Tnfrsf1a (109682791): tumor necrosis factor receptor superfamily member 1A [K03158]
- Ltbr (109682793): LOW QUALITY PROTEIN: tumor necrosis factor receptor superfamily member 3 [K03159]
- Cd27 (109682796): CD27 antigen isoform X1 [K05144]
- Csf1r (109683164): macrophage colony-stimulating factor 1 receptor [K05090; EC 2.7.10.1]
- Ccl3l3 (109683317): C-C motif chemokine 3-like 1 [K05408]
- 109683321: C-C motif chemokine 4 [K12964]
- 109683456: tumor necrosis factor ligand superfamily member 10-like [K04721]
- Cntf (109683462): ciliary neurotrophic factor [K05420]
- Il33 (109683501): interleukin-33 isoform X1 [K12967]
- Bmpr2 (109683698): bone morphogenetic protein receptor type-2 [K04671; EC 2.7.11.30]
- Il1rap (109683830): interleukin 1 receptor accessory protein [K04723]
- 109683835: interleukin 1 receptor accessory protein [K04723]
- Tnfrsf8 (109683957): tumor necrosis factor receptor superfamily member 8 [K05145]
- Tnfrsf1b (109683967): tumor necrosis factor receptor superfamily member 1B [K05141]
- Amhr2 (109684090): LOW QUALITY PROTEIN: anti-Muellerian hormone type-2 receptor [K04672; EC 2.7.11.30]
- Gdf3 (109684122): growth/differentiation factor 3 [K22672]
- Tnfrsf6b (109684574): LOW QUALITY PROTEIN: tumor necrosis factor receptor superfamily member 6B [K05143]
- Bmpr1a (109684779): bone morphogenetic protein receptor type-1A [K04673; EC 2.7.11.30]
- Gdf1 (109684933): embryonic growth/differentiation factor 1 [K05495]
- Nodal (109685028): nodal homolog [K04666]
- Ccl26 (109685145): C-C motif chemokine 26 [K21096]
- Ccl24 (109685146): C-C motif chemokine 24 [K21097]
- Rell1 (109685165): RELT-like protein 1 [K26541]
- Tnfrsf25 (109685173): tumor necrosis factor receptor superfamily member 25 isoform X1 [K05160]
- Tnfrsf11a (109685497): tumor necrosis factor receptor superfamily member 11A [K05147]
- Acvr1b (109685525): activin receptor type-1B isoform X1 [K13567; EC 2.7.11.30]
- Tgfb1 (109685632): transforming growth factor beta-1 [K13375]
- Inhbc (109686006): inhibin beta C chain [K22688]
- Il23a (109686122): interleukin-23 subunit alpha [K05426]
- Tgfb3 (109686152): transforming growth factor beta-3 [K13377]
- Inhbe (109686168): inhibin beta E chain [K22689]
- Ifngr2 (109686803): interferon gamma receptor 2 [K05133]
- Ifnar1 (109686809): interferon receptor 1 [K05130]
- Cx3cl1 (109686974): fractalkine [K05508]
- Ccl22 (109687021): C-C motif chemokine 22 [K21095]
- Ccl17 (109687022): C-C motif chemokine 17 [K21083]
- Cxcr5 (109687242): C-X-C chemokine receptor type 5 [K04190]
- Ccr10 (109687308): LOW QUALITY PROTEIN: C-C chemokine receptor type 10 [K04185]
- Ebi3 (109687796): interleukin-27 subunit beta [K24476]
- Ccr7 (109687929): LOW QUALITY PROTEIN: C-C chemokine receptor type 7-like [K04182]
- Il6r (109688039): interleukin-6 receptor subunit alpha [K05055]
- Osmr (109688333): oncostatin-M-specific receptor subunit beta isoform X1 [K05057]
- Lifr (109688335): leukemia inhibitory factor receptor [K05058]
- Il10 (109688365): interleukin-10 [K05443]
- Il20 (109688366): interleukin-20 [K22667]
- Il24 (109688367): interleukin-24 [K22668]
- Il19 (109688369): interleukin-19 [K05444]
- Clcf1 (109688629): cardiotrophin-like cytokine factor 1 [K05421]
- 109688715: granulocyte-macrophage colony-stimulating factor receptor subunit alpha-like [K05066]
- Tnfrsf17 (109688727): tumor necrosis factor receptor superfamily member 17 [K05153]
- 109688729: interferon alpha [K05414]
- Crlf2 (109688733): cytokine receptor-like factor 2 isoform X1 [K05078]
- Il3ra (109688754): interleukin-3 receptor subunit alpha isoform X1 [K04737]
- 109688794: interferon omega [K05440]
- 109688879: interferon omega [K05440]
- Acvr1c (109688925): activin receptor type-1C isoform X1 [K13568; EC 2.7.11.30]
- Acvr1 (109688929): activin receptor type-1 isoform X1 [K04675; EC 2.7.11.30]
- Il17rc (109688949): interleukin 17 receptor C [K05166]
- 109688957: interferon alpha [K05414]
- Il17rc (109688962): interleukin-17 receptor C [K05166]
- Il17re (109688963): LOW QUALITY PROTEIN: interleukin-17 receptor E [K05168]
- Il17d (109689011): interleukin-17D [K05492]
- 109689035: interferon omega [K05440]
- 109689103: interferon alpha [K05414]
- Faslg (109689125): tumor necrosis factor ligand superfamily member 6 [K04389]
- Acvr2a (109689204): activin receptor type-2A [K04670; EC 2.7.11.30]
- Cd40 (109689299): tumor necrosis factor receptor superfamily member 5 isoform X1 [K03160]
- 109689345: interferon omega [K05440]
- Tnfrsf13c (109689383): tumor necrosis factor receptor superfamily member 13C isoform X1 [K05151]
- 109689580: interferon alpha [K05414]
- 109689666: interferon alpha [K05414]
- 109689702: tumor necrosis factor receptor superfamily member 10D-like isoform X1 [K22702]
- 109689888: interferon alpha [K05414]
- Amh (109689925): muellerian-inhibiting factor [K04665]
- 109689981: interferon alpha [K05414]
- 109690286: interferon alpha [K05414]
- Ltb (109690383): lymphotoxin-beta isoform X1 [K03157]
- Tnf (109690391): tumor necrosis factor isoform X1 [K03156]
- Lta (109690395): lymphotoxin-alpha [K05468]
- Csf3r (109690426): granulocyte colony-stimulating factor receptor isoform X1 [K05061]
- 109690431: interferon alpha [K05414]
- Il17b (109690572): interleukin-17B [K05490]
- Il2ra (109690611): LOW QUALITY PROTEIN: interleukin-2 receptor subunit alpha [K05068]
- Il15ra (109690613): interleukin-15 receptor subunit alpha [K05074]
- Bmp7 (109690684): bone morphogenetic protein 7 isoform X1 [K16621]
- Prlr (109690880): prolactin receptor isoform X1 [K05081]
- 109690928: interferon alpha [K05414]
- Fas (109691142): tumor necrosis factor receptor superfamily member 6 isoform X1 [K04390]
- Ngfr (109691411): tumor necrosis factor receptor superfamily member 16 [K02583]
- Tgfbr1 (109691424): TGF-beta receptor type-1 [K04674; EC 2.7.11.30]
- Tnfrsf14 (109691446): tumor necrosis factor receptor superfamily member 14 isoform X1 [K05152]
- Bmp8b (109691571): bone morphogenetic protein 8 [K16622]
- Tnfrsf12a (109691710): tumor necrosis factor receptor superfamily member 12A [K05149]
- Cxcl17 (109691846): C-X-C motif chemokine 17 [K22627]
- Il2 (109691916): interleukin-2 [K05429]
- 109691921: C-X-C motif chemokine 5/6 [K05506]
- 109691924: platelet factor 4-like [K05407]
- Ppbp (109691925): platelet basic protein [K10029]
- 109691926: C-X-C motif chemokine 1/2/3 [K05505]
- Cxcl8 (109691927): interleukin-8 [K10030]
- Il21 (109692012): interleukin-21 [K05434]
- Tnfrsf21 (109692021): tumor necrosis factor receptor superfamily member 21 [K05157]
- Ackr4 (109692189): atypical chemokine receptor 4 [K04186]
- Il12a (109692199): interleukin-12 subunit alpha [K05406]
- Bmp6 (109692215): bone morphogenetic protein 6 [K16620]
- Epor (109692570): erythropoietin receptor [K05079]
- Il17c (109692729): interleukin-17C [K05491]
- Ccl14 (109693472): C-C motif chemokine 14 [K21092]
- Ccl15 (109693482): C-C motif chemokine 15/23 [K05511]
- Ccl5 (109693487): C-C motif chemokine 5 [K12499]
- 109693489: C-C motif chemokine 15/23 [K05511]
- Ccl16 (109693490): C-C motif chemokine 16 isoform X1 [K21093]
- Csf2ra (109693496): granulocyte-macrophage colony-stimulating factor receptor subunit alpha-like isoform X1 [K05066]
- Inha (109693500): inhibin alpha chain [K05500]
- Ccr4 (109693701): C-C chemokine receptor type 4 [K04179]
- Inhbb (109693805): LOW QUALITY PROTEIN: inhibin beta B chain [K22687]
- Mpl (109694047): thrombopoietin receptor isoform X1 [K05082]
- Csf2rb (109694068): cytokine receptor common subunit beta [K04738]
- 109694070: LOW QUALITY PROTEIN: cytokine receptor common subunit beta-like [K04738]
- Thpo (109694098): thrombopoietin isoform X1 [K06854]
- Il5 (109694178): interleukin-5 [K05428]
- Il4 (109694185): interleukin-4 [K05430]
- Il13 (109694188): interleukin-13 [K05435]
- Cd70 (109694297): CD70 antigen [K05470]
- Tnfsf14 (109694303): tumor necrosis factor ligand superfamily member 14 [K05477]
- Tnfsf9 (109694304): tumor necrosis factor ligand superfamily member 9 [K05472]
- Csf3 (109694433): granulocyte colony-stimulating factor [K05423]
- Il10ra (109694495): interleukin-10 receptor subunit alpha [K05134]
- Relt (109694631): tumor necrosis factor receptor superfamily member 19L isoform X1 [K05156]
- Galt (109694667): interleukin-11 receptor subunit alpha [K05056]
- 109694669: C-C motif chemokine 27 [K16598]
- Ccl27 (109694674): C-C motif chemokine 27 [K16598]
- Ccl19 (109694675): C-C motif chemokine 19 [K05512]
- Ccl21 (109694679): C-C motif chemokine 21 [K16062]
- Csf1 (109694805): macrophage colony-stimulating factor 1 [K05453]
- Bmp10 (109695099): bone morphogenetic protein 10 [K22670]
- Ccr9 (109695503): C-C chemokine receptor type 9 [K04184]
- Cxcr6 (109695506): C-X-C chemokine receptor type 6 [K04191]
- Xcr1 (109695507): chemokine XC receptor 1 [K04193]
- Cxcr4 (109695609): C-X-C chemokine receptor type 4 [K04189]
- Acvr2b (109695728): activin receptor type-2B isoform X1 [K13596; EC 2.7.11.30]
- Cx3cr1 (109695738): CX3C chemokine receptor 1 [K04192]
- Ccr8 (109695748): C-C chemokine receptor type 8 [K04183]
- 109696031: C motif chemokine [K05507]
- Gdf11 (109696237): LOW QUALITY PROTEIN: growth/differentiation factor 11 [K22679]
- 109696490: LOW QUALITY PROTEIN: C-C chemokine receptor type 5-like [K04180]
- Ccr2 (109696494): C-C chemokine receptor type 2 [K04177]
- Ccr1 (109696496): C-C chemokine receptor type 1-like [K04176]
- Ccr3 (109696497): C-C chemokine receptor type 3 [K04178]
- Gdf9 (109696608): growth/differentiation factor 9 [K22673]
- Il11 (109696637): interleukin-11 [K05417]
- Mstn (109696724): growth/differentiation factor 8 isoform X1 [K05497]
- Ifngr1 (109697033): LOW QUALITY PROTEIN: interferon gamma receptor 1 [K05132]
- Il20ra (109697038): interleukin-20 receptor subunit alpha [K05136]
- Lif (109697281): leukemia inhibitory factor [K05419]
- Osm (109697282): oncostatin-M isoform X1 [K05418]
- 109697321: bone morphogenetic protein 8 [K16622]
- Cxcl16 (109697452): LOW QUALITY PROTEIN: C-X-C motif chemokine 16 [K10035]
- Ghr (109697601): growth hormone receptor isoform X1 [K05080]
- Il25 (109697765): interleukin-25 [K05493]
- Il13ra1 (109697802): interleukin-13 receptor subunit alpha-1 [K05076]
- Il34 (109697818): LOW QUALITY PROTEIN: interleukin-34 [K22633]
- Il4r (109698033): interleukin-4 receptor subunit alpha [K05071]
- Il21r (109698035): interleukin-21 receptor [K05075]
- Eda2r (109698101): tumor necrosis factor receptor superfamily member 27 isoform X1 [K05163]
- Il7 (109698220): interleukin-7 [K05431]
- Il2rb (109698250): interleukin-2 receptor subunit beta isoform X1 [K05069]
- Il12rb2 (109698313): interleukin-12 receptor subunit beta-2 [K05064]
- Il23r (109698315): interleukin-23 receptor [K05065]
- Ccl25 (109698433): C-C motif chemokine 25 [K13072]
- Tnfrsf13b (109698486): tumor necrosis factor receptor superfamily member 13B [K05150]
- Lep (109698564): leptin [K05424]
- Tgfb2 (109698650): transforming growth factor beta-2 isoform X1 [K13376]
- Il7r (109698833): interleukin-7 receptor subunit alpha [K05072]
- Tnfsf13b (109699343): tumor necrosis factor ligand superfamily member 13B [K05476]
- Tnfrsf9 (109699422): tumor necrosis factor receptor superfamily member 9 [K05146]
- Il18 (109699439): interleukin-18 isoform X1 [K05482]
- Il16 (109699482): pro-interleukin-16 [K22628]
- Il12rb1 (109699530): LOW QUALITY PROTEIN: interleukin-12 receptor subunit beta-1 [K05063]
- Il17rb (109699762): interleukin-17 receptor B [K05165]
- Il17ra (109699895): interleukin-17 receptor A [K05164]
- Il10rb (109699946): interleukin-10 receptor subunit beta [K05135]
- Ifnar2 (109699947): interferon alpha/beta receptor 2 isoform X1 [K05131]
- 109700067: C-X-C motif chemokine 1/2/3 [K05505]
- Tnfsf8 (109700109): tumor necrosis factor ligand superfamily member 8 [K05471]
- Il20rb (109700188): interleukin-20 receptor subunit beta [K05137]
- Ccl28 (109700220): C-C motif chemokine 28 [K05513]
- Ackr3 (109700279): atypical chemokine receptor 3 [K04304]
- Cxcl14 (109700321): C-X-C motif chemokine 14 [K10033]
- Acvrl1 (109700335): serine/threonine-protein kinase receptor R3 [K13594; EC 2.7.11.30]
- Tnfsf11 (109700348): tumor necrosis factor ligand superfamily member 11 [K05473]
- Gdf15 (109700421): growth/differentiation factor 15 [K05504]
- Gh1 (109700526): somatotropin [K05438]
- Il31ra (109700608): interleukin-31 receptor subunit alpha [K22630]
- Il6st (109700609): interleukin-6 receptor subunit beta [K05060]
- Cxcl12 (109700677): stromal cell-derived factor 1 isoform X1 [K10031]
- Cxcl13 (109700798): C-X-C motif chemokine 13 [K10032]
- Il1b (109701168): interleukin-1 beta isoform X1 [K04519]
- Tnfsf15 (109701301): tumor necrosis factor ligand superfamily member 15 [K05478]
- Il15 (109701381): interleukin-15 [K05433]
- Bmp4 (109701382): bone morphogenetic protein 4 [K04662]
- Ccr6 (109701508): LOW QUALITY PROTEIN: C-C chemokine receptor type 6 [K04181]
- 109701794: tumor necrosis factor ligand superfamily member 14-like [K05477]
- Il9 (109701907): interleukin-9 [K05432]
- Il1a (109702296): interleukin-1 alpha [K04383]
- Cxcl10 (109702386): C-X-C motif chemokine 10 [K12671]
- Cxcl9 (109702387): C-X-C motif chemokine 9 [K05416]
- Il9r (109702442): interleukin-9 receptor [K05073]
- Tnfrsf11b (109702520): tumor necrosis factor receptor superfamily member 11B [K05148]
- 109702568: interferon alpha [K05414]
- Bmp3 (109702660): bone morphogenetic protein 3 [K05496]
- Bmpr1b (109703066): bone morphogenetic protein receptor type-1B isoform X1 [K13578; EC 2.7.11.30]
- 109703272: prolactin [K05439]
- 109703273: prolactin [K05439]
